Molybdopterin biosynthesis in Halopiger xanaduensis SH-6

Genome GCF_000217715.1 (Euryarchaeota); 10 of 12 orthologous groups present.

- ModA, ABC-type molybdate transport system, periplasmic component (COG0725): HALXA_RS12320 (WP_013880704.1, 339 aa)
- MoaA, GTP 3',8-cyclase MoaA (COG2896; EC 4.1.99.22): HALXA_RS00325 (WP_013878288.1, 344 aa)
- MoaC, Molybdenum cofactor biosynthesis enzyme MoaC (COG0315; EC 4.6.1.17): HALXA_RS10150 (WP_013880260.1, 180 aa)
- MoaE, Molybdopterin synthase catalytic subunit MoaE (COG0314; EC 2.8.1.12): HALXA_RS13685 (WP_013880970.1, 283 aa)
- MoaD, Molybdopterin synthase sulfur carrier subunit MoaD (COG1977; EC 2.8.1.12): HALXA_RS04860 (WP_013879197.1, 94 aa), HALXA_RS05110 (WP_013879246.1, 94 aa), HALXA_RS09905 (WP_013880208.1, 140 aa), HALXA_RS21520 (WP_013881472.1, 92 aa)
- MobA, Molybdopterin-guanine dinucleotide biosynthesis protein A (COG0746; EC 2.7.7.77): HALXA_RS09990 (WP_049895279.1, 215 aa)
- MobB, Molybdopterin-guanine dinucleotide biosynthesis adapter protein (COG1763): HALXA_RS12325 (WP_013880705.1, 186 aa)
- ThiF, Molybdopterin biosynthesis adenylyltransferase (COG0476; EC 2.7.7.80): HALXA_RS06435 (WP_013879500.1, 279 aa), HALXA_RS19645 (WP_013881825.1, 552 aa)
- MoeA, Molybdopterin Mo-transferase (COG0303; EC 2.10.1.1): HALXA_RS07145 (WP_013879648.1, 622 aa), HALXA_RS07165 (WP_013879652.1, 433 aa)
- MoaB, Molybdopterin adenylyltransferase MoaB/MogA (COG0521; EC 2.7.7.75): HALXA_RS05435 (WP_013879309.1, 196 aa), HALXA_RS14510 (WP_013881134.1, 203 aa)
Not found in this genome: ModB (COG4149), ModC (COG4148)
